LPS lipid A biosynthesis in Flavobacterium xanthum

Class: Bacterial outer membrane biogenesis. Proteins placed by automatic annotation (unreviewed entries).

Member: UDP-3-O-(3-hydroxymyristoyl)glucosamine N-acyltransferase (EC 2.3.1.191). Genes: lpxD (SAMN05443669_1002128, A0A1M6Y376), lpxD (SAMN05443669_102332, A0A1M7GD18)
  a UDP-3-O-[(3R)-3-hydroxyacyl]-alpha-D-glucosamine + a (3R)-hydroxyacyl-[ACP] = a UDP-2-N,3-O-bis[(3R)-3-hydroxyacyl]-alpha-D-glucosamine + holo-[ACP] + H(+) [RHEA:53836]
